Caprolactam degradation - Paracoccus tegillarcae
KEGG pathway paro00930
Organism: Paracoccus tegillarcae (Prokaryotes > Bacteria > Alphaproteobacteria > Paracoccus)
The steps and any description are KEGG's general ones. This genome's genes are matched to them by orthology.
Class: Metabolism > Xenobiotics biodegradation and metabolism

Reactions
- epsilon-Caprolactone => 6-Hydroxyhexanoic acid. epsilon-Caprolactone + H2O <=> 6-Hydroxyhexanoic acid (R03751, EC 3.1.1.17). Catalysed by gluconolactonase: CUV01_09025.
- 5-Carboxy-2-pentenoyl-CoA => (3S)-3-Hydroxyadipyl-CoA. 5-Carboxy-2-pentenoyl-CoA + H2O <=> (3S)-3-Hydroxyadipyl-CoA (R06942, EC 4.2.1.17). Catalysed by 3-hydroxyacyl-CoA dehydrogenase / enoyl-CoA hydratase / 3-hydroxybutyryl-CoA epimerase: CUV01_12270.
- (3S)-3-Hydroxyadipyl-CoA => 3-Oxoadipyl-CoA. (3S)-3-Hydroxyadipyl-CoA + NAD+ <=> 3-Oxoadipyl-CoA + NADH + H+ (R06941, EC 1.1.1.35). Catalysed by 3-hydroxyacyl-CoA dehydrogenase / enoyl-CoA hydratase / 3-hydroxybutyryl-CoA epimerase: CUV01_12270.
- Cyclohexane => Cyclohexanol. Cyclohexane + Oxygen + NADH + H+ <=> Cyclohexanol + NAD+ + H2O (R06945, EC 1.14.15.3). Catalysed by alkane 1-monooxygenase: CUV01_09725, CUV01_12210.
